Organism: Dinghuibacter silviterrae. Proteins placed by automatic annotation (unreviewed entries).

Member: UDP-glucose--hexose-1-phosphate uridylyltransferase (EC 2.7.7.12). Genes: EDB95_2536 (A0A4R8DUA0)
  alpha-D-galactose 1-phosphate + UDP-alpha-D-glucose = alpha-D-glucose 1-phosphate + UDP-alpha-D-galactose [RHEA:13989]
Member: UDP-glucose 4-epimerase (EC 5.1.3.2). Genes: EDB95_1139 (A0A4R8DPU6)
  UDP-alpha-D-glucose = UDP-alpha-D-galactose [RHEA:22168]

Pathway: galactose metabolism (carbohydrate metabolism) in Dinghuibacter silviterrae.
